Erythritol degradation in Fulvimarina manganoxydans

Class: Carbohydrate metabolism. Proteins placed by automatic annotation (unreviewed entries).

Member: L-erythrulose-1-phosphate isomerase (EC 5.3.1.33). Genes: tpiA (SAMN06297251_11673, A0A1W2DNB7)
  L-erythrulose 1-phosphate = D-erythrulose 4-phosphate [RHEA:49588]
